Organism: Colletotrichum simmondsii. Proteins placed by automatic annotation (unreviewed entries).

Sub-pathway: L-homoserine from L-aspartate
Step 2 of 3: aspartate-semialdehyde dehydrogenase (EC 1.2.1.11). Genes: CSIM01_07164 (A0A135SE24)
  L-aspartate 4-semialdehyde + phosphate + NADP(+) = 4-phospho-L-aspartate + NADPH + H(+) [RHEA:24284]
Step 3 of 3: homoserine dehydrogenase (EC 1.1.1.3). Genes: CSIM01_12818 (A0A135T5Y5)
  L-homoserine + NADP(+) = L-aspartate 4-semialdehyde + NADPH + H(+) [RHEA:15761]

Not placed at a step:
Other members. Genes: CSIM01_08214 (A0A135TTC4)

Pathway: L-methionine biosynthesis via de novo pathway (amino-acid biosynthesis) in Colletotrichum simmondsii.
